AGORA2 Escherichia albertii EC06 170: Aminosugar metabolism
Organism: Escherichia albertii EC06 170
13 reactions and 12 genes.

- N-acetylneuraminate -> N-acetyl-D-mannosamine + Pyruvate in the cytosol. N-Acetylneuraminate lyase (EC 4.1.3.3), encoded by Escherichia_albertii_EC06_170__.RAST.CDS.3274.
- N-acetyl-D-mannosamine + ATP -> N-acetyl-D-mannosamine 6-phosphate(2-) + ADP + H+ in the cytosol. N-Acetyl-D-Mannosamine Kinase (EC 2.7.1.60), encoded by Escherichia_albertii_EC06_170__.RAST.CDS.3271.
- N-acetyl-D-mannosamine 6-phosphate(2-) <-> N-acetyl-D-glucosamine 6-phosphate(2-) in the cytosol. N-acetylmannosamine 6-phosphate epimerase (EC 5.1.3.9), encoded by Escherichia_albertii_EC06_170__.RAST.CDS.3272.
- N-acetyl-D-glucosamine 6-phosphate(2-) + H2O -> Acetate + D-Glucosamine 6-phosphate in the cytosol. N-Acetylglucosamine-6-Phosphate Deacetylase (EC 3.5.1.25), encoded by Escherichia_albertii_EC06_170__.RAST.CDS.653.
- D-Glucosamine 6-phosphate + H2O -> D-Fructose 6-phosphate + Ammonium in the cytosol. Glucosamine-6-Phosphate Deaminase (EC 3.5.99.6), encoded by Escherichia_albertii_EC06_170__.RAST.CDS.654.
- D-Fructose 6-phosphate + L-glutamine -> D-Glucosamine 6-phosphate + L-glutamate in the cytosol. Glutamine-Fructose-6-Phosphate Transaminase (EC 2.6.1.16), encoded by Escherichia_albertii_EC06_170__.RAST.CDS.3792.
- H2O + UDP-N-acetyl-alpha-D-glucosamine(2-) <-> N-acetyl-D-mannosamine + H+ + UDP in the cytosol. UDP-N-acetyl-D-glucosamine 2-epimerase (Hydrolysis) (EC 3.2.1.183, 5.1.3.14, 5.1.3.7), encoded by Escherichia_albertii_EC06_170__.RAST.CDS.3845.
- N-Acetyl-D-glucosamine 1-phosphate + H+ + UTP -> Diphosphate + UDP-N-acetyl-alpha-D-glucosamine(2-) in the cytosol. UDP-N-Acetylglucosamine Diphosphorylase (EC 2.7.7.23), encoded by Escherichia_albertii_EC06_170__.RAST.CDS.3793 and Escherichia_albertii_EC06_170__.RAST.CDS.3793.
- UDP-N-acetyl-alpha-D-glucosamine(2-) <-> UDP-N-acetyl-D-mannosamine in the cytosol. UDP-N-acetylglucosamine 2-epimerase (EC 5.1.3.14), encoded by Escherichia_albertii_EC06_170__.RAST.CDS.3845.
- H2O + 2 NAD+ + UDP-N-acetyl-D-mannosamine -> 3 H+ + 2 NADH + UDP-N-acetyl-D-mannosaminouronate in the cytosol. UDP-N-acetyl-D-mannosamine oxidoreductase (EC 1.1.1.336), encoded by Escherichia_albertii_EC06_170__.RAST.CDS.3846.
- UDP-N-acetyl-alpha-D-glucosamine(2-) <-> UDP-N-acetyl-D-galactosamine(2-) in the cytosol. UDP-N-Acetylglucosamine 4-Epimerase (EC 5.1.3.7), encoded by Escherichia_albertii_EC06_170__.RAST.CDS.758 or Escherichia_albertii_EC06_170__.RAST.CDS.758.
- (R)-3-Hydroxytetradecanoyl-[acyl-carrier protein] + UDP-N-acetyl-alpha-D-glucosamine(2-) <-> acyl carrier protein + UDP-3-O-(3-hydroxytetradecanoyl)-N-acetylglucosamine in the cytosol. UDP-N-acetylglucosamine acyltransferase (EC 2.3.1.129), encoded by Escherichia_albertii_EC06_170__.RAST.CDS.195.
- Phosphoenolpyruvate + UDP-N-acetyl-alpha-D-glucosamine(2-) <-> phosphate + UDP-N-acetyl-3-O-(1-carboxyvinyl)-D-glucosamine in the cytosol. UDP-N-acetylglucosamine 1-carboxyvinyltransferase (EC 2.5.1.7), encoded by Escherichia_albertii_EC06_170__.RAST.CDS.3243.